Organism: Ruania alba. Proteins placed by automatic annotation (unreviewed entries).

Sub-pathway: 1,4-dihydroxy-2-naphthoate from chorismate
Step 2 of 7: 2-succinyl-5-enolpyruvyl-6-hydroxy-3-cyclohexene-1-carboxylic-acid synthase (EC 2.2.1.9). Genes: menD (SAMN04488554_0209, A0A1H5BWD2)
  isochorismate + 2-oxoglutarate + H(+) = 5-enolpyruvoyl-6-hydroxy-2-succinyl-cyclohex-3-ene-1-carboxylate + CO2 [RHEA:25593]
Step 4 of 7: o-succinylbenzoate synthase (EC 4.2.1.113). Genes: menC (SAMN04488554_0207, A0A1H5BVS1)
  (1R,6R)-6-hydroxy-2-succinyl-cyclohexa-2,4-diene-1-carboxylate = 2-succinylbenzoate + H2O [RHEA:10196]
Step 6 of 7: 1,4-dihydroxy-2-naphthoyl-CoA synthase (EC 4.1.3.36). Genes: menB (SAMN04488554_0197, A0A1H5BV26)
  2-succinylbenzoyl-CoA + H(+) = 1,4-dihydroxy-2-naphthoyl-CoA + H2O [RHEA:26562]

Pathway: 1,4-dihydroxy-2-naphthoate biosynthesis (quinol/quinone metabolism) in Ruania alba.
